CTP biosynthesis via salvage pathway in Pullulanibacillus pueri

Class: Pyrimidine metabolism. Proteins placed by automatic annotation (unreviewed entries).

Sub-pathway: CTP from cytidine
Step 1 of 3: uridine/cytidine kinase (EC 2.7.1.48). Genes: udk (GCM10007096_31670, A0A8J2ZZ59)
  cytidine + ATP = CMP + ADP + H(+) [RHEA:24674]
  uridine + ATP = UMP + ADP + H(+) [RHEA:16825]
